Isomerases: intramolecular oxidoreductases (EC 5.3) in the metabolic network seed_Seed177416_3 of Francisella tularensis subsp. tularensis (strain SCHU S4 / Schu 4)

- N-(5-Phospho-beta-D-ribosyl)anthranilate ketol-isomerase (rxn02508): 1-(2-carboxyphenylamino)-1-deoxy-D-ribulose 5-phosphate <=> N-(5-phospho-beta-D-ribosyl)anthranilate [cytoplasm]. Genes: peg.1596. EC 5.3.1.24
- D-glycero-beta-D-manno-heptose-7-phosphate aldose-ketose-isomerase (rxn03917): D-glycero-beta-D-manno-heptose 7-phosphate <=> D-sedoheptulose 7-phosphate [cytoplasm]. Genes: peg.1504. EC 5.3.1.28
- D-ribose-5-phosphate aldose-ketose-isomerase (rxn00777): alpha-D-ribofuranose 5-phosphate <=> D-ribulose 5-phosphate + 2 H(+) [cytoplasm]. Genes: peg.1326. EC 5.3.1.6
- alpha-D-Glucose 6-phosphate ketol-isomerase (rxn01977): beta-D-glucose 6-phosphate <=> D-glucose 6-phosphate [cytoplasm]. Genes: peg.968. EC 5.3.1.9
- beta-D-Glucose 6-phosphate ketol-isomerase (rxn02380): beta-D-glucose 6-phosphate <=> beta-D-fructose 6-phosphate [cytoplasm]. Genes: peg.968. EC 5.3.1.9
- D-glucose-6-phosphate aldose-ketose-isomerase (rxn00558): beta-D-fructose 6-phosphate <=> D-glucose 6-phosphate [cytoplasm]. Genes: peg.968. EC 5.3.1.9
- D-arabinose-5-phosphate aldose-ketose-isomerase (rxn01117): D-arabinose 5-phosphate <=> D-ribulose 5-phosphate [cytoplasm]. Genes: peg.558. EC 5.3.1.13
- D-glyceraldehyde-3-phosphate aldose-ketose-isomerase (rxn00747): D-glyceraldehyde 3-phosphate <=> dihydroxyacetone phosphate [cytoplasm]. Genes: peg.481. EC 5.3.1.1
